Organism: Anthoscopus minutus. Proteins placed by automatic annotation (unreviewed entries).

Member: diphosphomevalonate decarboxylase (EC 4.1.1.33). Genes: Mvd (ANTMIN_R08631, A0A7L2E5H8)
  (R)-5-diphosphomevalonate + ATP = isopentenyl diphosphate + ADP + CO2 + phosphate [RHEA:23732]
Member: 7-dehydrocholesterol reductase (EC 1.3.1.21). Genes: Dhcr7 (ANTMIN_R04169, A0A7L2DQA9)
  cholesterol + NADP(+) = 7-dehydrocholesterol + NADPH + H(+) [RHEA:23984]
  7-dehydrodesmosterol + NADPH + H(+) = desmosterol + NADP(+) [RHEA:46740]
Member: Delta(14)-sterol reductase (EC 1.3.1.70). Genes: Lbr (ANTMIN_R02448, A0A7L2EMU6)
  4,4-dimethyl-8,14-cholestadien-3beta-ol + NADPH + H(+) = 4,4-dimethyl-5alpha-cholest-8-en-3beta-ol + NADP(+) [RHEA:46812]
  4,4-dimethyl-5alpha-cholesta-8,24-dien-3beta-ol + NADP(+) = 4,4-dimethyl-5alpha-cholesta-8,14,24-trien-3beta-ol + NADPH + H(+) [RHEA:18561]
  5alpha-cholest-8,14-dien-3beta-ol + NADPH + H(+) = 5alpha-cholest-8-en-3beta-ol + NADP(+) [RHEA:46456]

Pathway: cholesterol biosynthesis (steroid biosynthesis) in Anthoscopus minutus.
